AGORA2 Actinomyces cardiffensis F0333: Tryptophan metabolism
Organism: Actinomyces cardiffensis F0333
6 reactions and 6 genes.

- N-(5-Phospho-D-ribosyl)anthranilate <=> 1-(2-Carboxyphenylamino)-1-deoxy-D-ribulose 5-phosphate in the cytosol. phosphoribosylanthranilate isomerase (EC 5.3.1.24), encoded by 888050.3.101_7.peg. MetaNetX MNXR4422.
- 1-(2-Carboxyphenylamino)-1-deoxy-D-ribulose 5-phosphate + H+ => C-(3-Indolyl)-glycerol 3-phosphate + CO2 + H2O in the cytosol. indole-3-glycerol-phosphate synthase (EC 4.1.1.48), encoded by 888050.3.1407_9.peg. MetaNetX MNXR3091.
- C-(3-Indolyl)-glycerol 3-phosphate + L-serine => Glyceraldehyde 3-phosphate + H2O + L-tryptophan in the cytosol. tryptophan synthase (indoleglycerol phosphate) (EC 4.2.1.20), encoded by 888050.3.45_11.peg. MetaNetX MNXR7565.
- 2-Oxoglutarate + L-tryptophan <=> L-glutamate + Indolepyruvate in the cytosol. tryptophan transaminase (EC 2.6.1.27), encoded by 888050.3.peg.105 or 888050.3.peg.778.
- C-(3-Indolyl)-glycerol 3-phosphate => Glyceraldehyde 3-phosphate + Indole in the cytosol. tryptophan synthase (indoleglycerol phosphate) (EC 4.1.2.8, 4.2.1.20), encoded by 888050.3.peg.45.
- Indole + L-serine => H2O + L-tryptophan in the cytosol. tryptophan synthase (indole) (EC 4.2.1.122, 4.2.1.20), encoded by 888050.3.peg.45.

Genes: 888050.3.1407_9.peg, 888050.3.101_7.peg, 888050.3.45_11.peg, 888050.3.peg.45, 888050.3.peg.105, 888050.3.peg.778